Propanoate degradation in Paenibacillus thalictri

Class: Organic acid metabolism. Proteins placed by automatic annotation (unreviewed entries).

Member: methylisocitrate lyase (EC 4.1.3.30). Genes: prpB (EYB31_18655, A0A4Q9DNI0)
  (2S,3R)-3-hydroxybutane-1,2,3-tricarboxylate = pyruvate + succinate [RHEA:16809]
